Organism: Liquorilactobacillus satsumensis DSM 16230 = JCM 12392. Proteins placed by automatic annotation (unreviewed entries).

Member: pyridoxal 5'-phosphate synthase (glutamine hydrolyzing) (EC 4.3.3.6). Genes: pdxS (FD50_GL000739, A0A0R1V503)
  aldehydo-D-ribose 5-phosphate + D-glyceraldehyde 3-phosphate + L-glutamine = pyridoxal 5'-phosphate + L-glutamate + phosphate + 3 H2O + H(+) [RHEA:31507]
Member: pyridoxal 5'-phosphate synthase (glutamine hydrolyzing) (EC 4.3.3.6); glutaminase (EC 3.5.1.2). Genes: pdxT (FD50_GL000738, A0A0R1UZY9)
  aldehydo-D-ribose 5-phosphate + D-glyceraldehyde 3-phosphate + L-glutamine = pyridoxal 5'-phosphate + L-glutamate + phosphate + 3 H2O + H(+) [RHEA:31507]
  L-glutamine + H2O = L-glutamate + NH4(+) [RHEA:15889]

Pathway: pyridoxal 5'-phosphate biosynthesis (cofactor biosynthesis) in Liquorilactobacillus satsumensis DSM 16230 = JCM 12392.
